Malonyl-CoA biosynthesis in Amphibacillus marinus

Class: Lipid metabolism. Proteins placed by automatic annotation (unreviewed entries).

Sub-pathway: malonyl-CoA from acetyl-CoA
Step 1 of 1: biotin carboxylase (EC 6.3.4.14). Genes: SAMN04488134_10623 (A0A1H8NL59)
  N(6)-biotinyl-L-lysyl-[protein] + hydrogencarbonate + ATP = N(6)-carboxybiotinyl-L-lysyl-[protein] + ADP + phosphate + H(+) [RHEA:13501]
Step 1 of 1: acetyl-CoA carboxytransferase (EC 2.1.3.15). Genes: accD (SAMN04488134_11458, A0A1H8T2Z0), accA (SAMN04488134_11459, A0A1H8T351)
  N(6)-carboxybiotinyl-L-lysyl-[protein] + acetyl-CoA = N(6)-biotinyl-L-lysyl-[protein] + malonyl-CoA [RHEA:54728]
